Drug metabolism - cytochrome P450 - Acinonyx jubatus (cheetah)
KEGG pathway aju00982
Organism: Acinonyx jubatus (cheetah) (Eukaryotes > Animals > Mammals > Carnivora)
Genes are placed on KEGG's reference pathway by orthology. The organism may not use every step.
Class: Metabolism > Xenobiotics biodegradation and metabolism

Reactions:
Morphine (BAN) => Morphine-3-glucuronide. Morphine + UDP-glucuronate <=> Morphine-3-glucuronide + UDP (R08262, EC 2.4.1.17). Catalysed by glucuronosyltransferase: 106968403, 106976993, 106977026, 106977028.
Morphine (BAN) => Morphine-6-glucuronide. Morphine + UDP-glucuronate <=> Morphine-6-glucuronide + UDP (R08263, EC 2.4.1.17). Catalysed by glucuronosyltransferase: 106968403, 106976993, 106977026, 106977028.
Codeine (USP) => Codeine-6-glucuronide. UDP-glucuronate + Codeine <=> UDP + Codeine-6-glucuronide (R08261, EC 2.4.1.17). Catalysed by glucuronosyltransferase: 106968403, 106976993, 106977026, 106977028.
Tamoxifen (INN) => Tamoxifen N-oxide. Tamoxifen + Oxygen + NADPH + H+ <=> Tamoxifen N-oxide + NADP+ + H2O (R08266, EC 1.14.13.8). Catalysed by dimethylaniline monooxygenase (N-oxide forming) / hypotaurine monooxygenase: 106965588, FMO4 (106966195), FMO1 (106966196), FMO2 (106966197), 106966198, 106966227, FMO5 (106985833).
Aldophosphamide => 4-Glutathionyl cyclophosphamide. Aldophosphamide + Glutathione <=> 4-Glutathionyl cyclophosphamide + H2O (R08280, EC 2.5.1.18). Catalysed by glutathione S-transferase: MGST3 (106965575), MGST1 (106965679), GSTO2 (106966916), GSTO1 (106966917), 106973067, GSTA4 (106973068), 106973069, 106973070, MGST2 (106976197), GSTM3 (106977846), GSTM4 (106977852), 106979690, 106979691, 106979693, 113592407; prostaglandin-H2 D-isomerase / glutathione transferase: HPGDS (106988526); glutathione S-transferase kappa 1: GSTK1 (106980762); glutathione S-transferase P: GSTP1 (106971176).
Aldophosphamide => Alcophosphamide. Aldophosphamide + NADH + H+ <=> Alcophosphamide + NAD+ (R08281, EC 1.1.1.1). Catalysed by S-(hydroxymethyl)glutathione dehydrogenase / alcohol dehydrogenase: ADH5 (106972170); alcohol dehydrogenase 1/7: 106972168; alcohol dehydrogenase 4: ADH4 (106972169).
Aldophosphamide => Carboxyphosphamide. Aldophosphamide + NAD+ + H2O <=> Carboxyphosphamide + NADH + H+ (R08282, EC 1.2.1.5). Catalysed by aldehyde dehydrogenase (NAD(P)+): ALDH3B1 (106971094), ALDH3B2 (106971159), ALDH3A1 (106981410).
Aldophosphamide => Carboxyphosphamide. Aldophosphamide + NADP+ + H2O <=> Carboxyphosphamide + NADPH + H+ (R08283, EC 1.2.1.5). Catalysed by aldehyde dehydrogenase (NAD(P)+): ALDH3B1, ALDH3B2, ALDH3A1.
Lidocaine (JP19/USP/INN) => Monoethylglycinexylidide. Lidocaine <=> Monoethylglycinexylidide (R08293, EC 1.14.14.1). Catalysed by cytochrome P450 family 1 subfamily A2: 106979449.
Lidocaine (JP19/USP/INN) => 3-Hydroxylidocaine. Lidocaine + NADPH + Oxygen + H+ <=> 3-Hydroxylidocaine + NADP+ + H2O (R08294, EC 1.14.14.1). Catalysed by cytochrome P450 family 1 subfamily A2: 106979449.
Felbamate (USPINN) => p-Hydroxyfelbamate. Felbamate + NADPH + H+ + Oxygen <=> p-Hydroxyfelbamate + NADP+ + H2O (R08303, EC 1.14.14.-). Catalysed by cytochrome P450 family 2 subfamily E1: 106987509.
Felbamate (USPINN) => 2-Hydroxyfelbamate. Felbamate + NADPH + H+ + Oxygen <=> 2-Hydroxyfelbamate + NADP+ + H2O (R08304, EC 1.14.14.-). Catalysed by cytochrome P450 family 2 subfamily E1: 106987509.
2-Phenyl-1,3-propanediol monocarbamate => 3-Carbamoyl-2-phenylpropionaldehyde. 2-Phenyl-1,3-propanediol monocarbamate + NAD+ <=> 3-Carbamoyl-2-phenylpropionaldehyde + NADH + H+ (R08306, EC 1.1.1.1). Catalysed by S-(hydroxymethyl)glutathione dehydrogenase / alcohol dehydrogenase: ADH5; alcohol dehydrogenase 1/7: 106972168; alcohol dehydrogenase 4: ADH4.
3-Carbamoyl-2-phenylpropionaldehyde => 3-Carbamoyl-2-phenylpropionic acid. 3-Carbamoyl-2-phenylpropionaldehyde + NAD+ + H2O <=> 3-Carbamoyl-2-phenylpropionic acid + NADH + H+ (R08307, EC 1.2.1.5). Catalysed by aldehyde dehydrogenase (NAD(P)+): ALDH3B1, ALDH3B2, ALDH3A1.
4-Hydroxy-5-phenyltetrahydro-1,3-oxazin-2-one => 5-Phenyl-1,3-oxazinane-2,4-dione. 4-Hydroxy-5-phenyltetrahydro-1,3-oxazin-2-one + NAD+ <=> 5-Phenyl-1,3-oxazinane-2,4-dione + NADH + H+ (R08310, EC 1.1.1.1). Catalysed by S-(hydroxymethyl)glutathione dehydrogenase / alcohol dehydrogenase: ADH5; alcohol dehydrogenase 1/7: 106972168; alcohol dehydrogenase 4: ADH4.
Didemethylcitalopram => Citalopram aldehyde. Didemethylcitalopram + H2O + Oxygen <=> Citalopram aldehyde + Ammonia + Hydrogen peroxide (R08348, EC 1.4.3.4). Catalysed by monoamine oxidase: 106972520, MAOB (106972743).
Citalopram aldehyde => Citalopram propionic acid. Citalopram aldehyde + H2O + Oxygen <=> Citalopram propionic acid + Hydrogen peroxide (R08349, EC 1.2.3.1). Catalysed by aldehyde oxidase: 106979979.
Demethylcitalopram => Citalopram aldehyde. Demethylcitalopram + Oxygen + H2O <=> Citalopram aldehyde + Methylamine + Hydrogen peroxide (R08347, EC 1.4.3.4). Catalysed by monoamine oxidase: 106972520, MAOB.
Citalopram (USP/INN) => Citalopram aldehyde. Citalopram + Oxygen + H2O <=> Citalopram aldehyde + Dimethylamine + Hydrogen peroxide (R08346, EC 1.4.3.4). Catalysed by monoamine oxidase: 106972520, MAOB.
